Lysine degradation in Pyrodictium delaneyi
Subsystem of KBase model GCF_001412615.1, a genome-scale metabolic model of Pyrodictium delaneyi. It holds 3 reactions and 2 genes.
The model file names no subsystems; reactions are grouped by the subsystem or pathway that their identifiers have in BiGG, VMH, KEGG or MetaCyc, so a group may be only a fragment of its pathway.

1. 6-Amino-2-oxohexanoate cyclation
   2-Oxo-6-aminocaproate => H2O + H+ + delta1-Piperideine-2-carboxylate  (cytosol)

2. L-Lysine 2,3-aminomutase, EC 5.4.3.2
   L-Lysine <=> L-beta-Lysine  (cytosol)
   Genes: Pyrde_RS07795

3. Butanoyl-CoA:(acceptor) 2,3-oxidoreductase, EC 1.3.1.44, 1.3.8.1
   NADH + H+ + Crotonyl-CoA => NAD + Butyryl-CoA  (cytosol)
   Genes: Pyrde_RS07705